Gluconeogenesis in Methanobrevibacter olleyae

Class: Carbohydrate biosynthesis. Proteins placed by automatic annotation (unreviewed entries).

Member: fructose-bisphosphatase (EC 3.1.3.11); fructose-bisphosphate aldolase (EC 4.1.2.13). Genes: fbp (YLM1_0170, A0A126QX74)
  beta-D-fructose 1,6-bisphosphate + H2O = beta-D-fructose 6-phosphate + phosphate [RHEA:11064]
  beta-D-fructose 1,6-bisphosphate = D-glyceraldehyde 3-phosphate + dihydroxyacetone phosphate [RHEA:14729]
Member: pyruvate, water dikinase (EC 2.7.9.2). Genes: YLM1_1353 (A0A126R0K8)
  pyruvate + ATP + H2O = phosphoenolpyruvate + AMP + phosphate + 2 H(+) [RHEA:11364]
Member: triose-phosphate isomerase (EC 5.3.1.1). Genes: tpiA (YLM1_1282, A0A126R1K0)
  D-glyceraldehyde 3-phosphate = dihydroxyacetone phosphate [RHEA:18585]
